A KEGG organism pathway
Organism: Novosphingobium sp. PP1Y (Prokaryotes > Bacteria > Alphaproteobacteria > Novosphingobium)
The steps and any description are KEGG's general ones. This genome's genes are matched to them by orthology.

[Reaction sequence 1]
1. L-Glutamate => L-Glutamyl 5-phosphate. ATP + L-Glutamate <=> ADP + L-Glutamyl 5-phosphate (R00239, EC 2.7.2.11). Catalysed by glutamate 5-kinase: PP1Y_AT7604.
2. L-Glutamyl 5-phosphate => L-Glutamate 5-semialdehyde. L-Glutamate 5-semialdehyde + Orthophosphate + NADP+ <=> L-Glutamyl 5-phosphate + NADPH + H+ (R03313, EC 1.2.1.41). Catalysed by glutamate-5-semialdehyde dehydrogenase: PP1Y_AT393.
3. L-Glutamate 5-semialdehyde <=> (S)-1-Pyrroline-5-carboxylate. L-Glutamate 5-semialdehyde <=> (S)-1-Pyrroline-5-carboxylate + H2O (R03314). Non-enzymatic.
4. (S)-1-Pyrroline-5-carboxylate <=> L-Proline. L-Proline + NADP+ <=> (S)-1-Pyrroline-5-carboxylate + NADPH + H+ (R01251, EC 1.5.1.2). Catalysed by pyrroline-5-carboxylate reductase: PP1Y_AT7558.

[Reaction sequence 2]
1. L-Proline => (S)-1-Pyrroline-5-carboxylate. L-Proline + Quinone <=> (S)-1-Pyrroline-5-carboxylate + Hydroquinone (R01253, EC 1.5.5.2). Catalysed by proline dehydrogenase: PP1Y_AT10072; RHH-type transcriptional regulator, proline utilization regulon repressor / proline dehydrogenase / delta 1-pyrroline-5-carboxylate dehydrogenase: PP1Y_AT9524.
2. (S)-1-Pyrroline-5-carboxylate <=> L-Glutamate 5-semialdehyde. L-Glutamate 5-semialdehyde <=> (S)-1-Pyrroline-5-carboxylate + H2O (R03314). Non-enzymatic.
3. L-Glutamate 5-semialdehyde => L-Glutamate. L-Glutamate 5-semialdehyde + NADP+ + H2O <=> L-Glutamate + NADPH + H+ (R13148, EC 1.2.1.88). Catalysed by RHH-type transcriptional regulator, proline utilization regulon repressor / proline dehydrogenase / delta 1-pyrroline-5-carboxylate dehydrogenase: PP1Y_AT9524.

[Reaction sequence 3 (genes listed for only part of it)]
1. L-Arginine => N2-Succinyl-L-arginine. Succinyl-CoA + L-Arginine <=> CoA + N2-Succinyl-L-arginine (R00832, EC 2.3.1.109). Catalysed by arginine N-succinyltransferase: PP1Y_AT6857.
2. N2-Succinyl-L-arginine => N2-Succinyl-L-ornithine. N2-Succinyl-L-arginine + 2 H2O <=> N2-Succinyl-L-ornithine + CO2 + 2 Ammonia (R04189, EC 3.5.3.23). Catalysed by succinylarginine dihydrolase: PP1Y_AT6848.
3. N2-Succinyl-L-ornithine => N-Succinyl-L-glutamate 5-semialdehyde. Reaction R04217. No gene is listed for this step.
4. N-Succinyl-L-glutamate 5-semialdehyde => N-Succinyl-L-glutamate. N-Succinyl-L-glutamate 5-semialdehyde + NAD+ + H2O <=> N-Succinyl-L-glutamate + NADH + H+ (R05049, EC 1.2.1.71). Catalysed by succinylglutamic semialdehyde dehydrogenase: PP1Y_AT4967, PP1Y_AT6873.
5. N-Succinyl-L-glutamate => L-Glutamate. Reaction R00411. No gene is listed for this step.

[Further reactions]
* N4-Acetylaminobutanal => 4-Acetamidobutanoate. N4-Acetylaminobutanal + NAD+ + H2O <=> 4-Acetamidobutanoate + NADH + H+ (R05050, EC 1.2.1.3). Catalysed by aldehyde dehydrogenase (NAD+): PP1Y_AT11682, PP1Y_Mpl4225, PP1Y_Mpl6357.
* (S)-1-Pyrroline-5-carboxylate <=> L-Proline. L-Proline + NAD+ <=> (S)-1-Pyrroline-5-carboxylate + NADH + H+ (R01248, EC 1.5.1.2). Catalysed by pyrroline-5-carboxylate reductase: PP1Y_AT7558.
* L-Ornithine => Putrescine. L-Ornithine <=> Putrescine + CO2 (R00670, EC 4.1.1.17). Catalysed by ornithine decarboxylase: PP1Y_AT29947.
* 4-Guanidinobutanamide => 4-Guanidinobutanoate. 4-Guanidinobutanamide + H2O <=> 4-Guanidinobutanoate + Ammonia (R03180, EC 3.5.1.4). Catalysed by amidase: PP1Y_Mpl11319, PP1Y_Mpl2820.
* Agmatine => N-Carbamoylputrescine. Agmatine + H2O <=> N-Carbamoylputrescine + Ammonia (R01416, EC 3.5.3.12). Catalysed by agmatine deiminase: PP1Y_AT1933.
* N-Carbamoylputrescine => Putrescine. N-Carbamoylputrescine + H2O <=> Putrescine + CO2 + Ammonia (R01152, EC 3.5.1.53). Catalysed by N-carbamoylputrescine amidase: PP1Y_AT19572.
* 4-Aminobutyraldehyde => 4-Aminobutanoate. 4-Aminobutyraldehyde + NADP+ + H2O <=> 4-Aminobutanoate + NADPH + H+ (R01986, EC 1.2.1.3). Catalysed by aldehyde dehydrogenase (NAD+): PP1Y_AT11682, PP1Y_Mpl4225, PP1Y_Mpl6357.
* 4-Aminobutyraldehyde => 4-Aminobutanoate. 4-Aminobutyraldehyde + NAD+ + H2O <=> 4-Aminobutanoate + NADH + H+ (R02549, EC 1.2.1.3). Catalysed by aldehyde dehydrogenase (NAD+): PP1Y_AT11682, PP1Y_Mpl4225, PP1Y_Mpl6357.
* Putrescine => 4-Aminobutyraldehyde. Putrescine + Pyruvate <=> 4-Aminobutyraldehyde + L-Alanine (R08714, EC 2.6.1.113). Catalysed by putrescine---pyruvate transaminase: PP1Y_Mpl4145.
* Agmatine => N1-[(S)-3-amino-3-carboxypropyl]agmatine. N1-[(S)-3-amino-3-carboxypropyl]agmatine + NADP+ + H2O <=> Agmatine + L-Aspartate 4-semialdehyde + NADPH + H+ (R13291, EC 1.5.1.55). Catalysed by carboxyaminopropylagmatine dehydrogenase: PP1Y_AT29973.
* N1-[(S)-3-amino-3-carboxypropyl]agmatine => N1-(3-Aminopropyl)agmatine. N1-[(S)-3-amino-3-carboxypropyl]agmatine <=> N1-(3-Aminopropyl)agmatine + CO2 (R13284, EC 4.1.1.127). Catalysed by carboxyaminopropylagmatine decarboxylase: PP1Y_AT29959.
* Creatinine => N-Methylhydantoin. Creatinine + H2O <=> N-Methylhydantoin + Ammonia (R02922, EC 3.5.4.21). Catalysed by cytosine/creatinine deaminase: PP1Y_Mpl11358.
* N-Methylhydantoin <=> N-Carbamoylsarcosine. ATP + N-Methylhydantoin + 2 H2O <=> ADP + Orthophosphate + N-Carbamoylsarcosine (R03187, EC 3.5.2.14). Catalysed by N-methylhydantoinase A: PP1Y_Mpl7254; N-methylhydantoinase B: PP1Y_Mpl7273.
* L-Glutamate 5-semialdehyde => L-Glutamate. L-Glutamate 5-semialdehyde + NAD+ + H2O <=> L-Glutamate + NADH + H+ (R00245, EC 1.2.1.88). Catalysed by RHH-type transcriptional regulator, proline utilization regulon repressor / proline dehydrogenase / delta 1-pyrroline-5-carboxylate dehydrogenase: PP1Y_AT9524.
* (S)-1-Pyrroline-5-carboxylate => L-Glutamate. (S)-1-Pyrroline-5-carboxylate + NAD+ + 2 H2O <=> L-Glutamate + NADH + H+ (R00707, EC 1.2.1.88). Catalysed by RHH-type transcriptional regulator, proline utilization regulon repressor / proline dehydrogenase / delta 1-pyrroline-5-carboxylate dehydrogenase: PP1Y_AT9524.
* L-Proline => Hydroxyproline. L-Proline + 2-Oxoglutarate + Oxygen <=> Hydroxyproline + Succinate + CO2 (R01252, EC 1.14.11.2). Catalysed by prolyl 4-hydroxylase: PP1Y_AT14227.
* L-1-Pyrroline-3-hydroxy-5-carboxylate => Hydroxyproline. Hydroxyproline + NAD+ <=> L-1-Pyrroline-3-hydroxy-5-carboxylate + NADH + H+ (R03291, EC 1.5.1.2). Catalysed by pyrroline-5-carboxylate reductase: PP1Y_AT7558.
* L-1-Pyrroline-3-hydroxy-5-carboxylate => Hydroxyproline. Hydroxyproline + NADP+ <=> L-1-Pyrroline-3-hydroxy-5-carboxylate + NADPH + H+ (R03293, EC 1.5.1.2). Catalysed by pyrroline-5-carboxylate reductase: PP1Y_AT7558.
* L-4-Hydroxyglutamate semialdehyde => L-erythro-4-Hydroxyglutamate. L-erythro-4-Hydroxyglutamate + NADH + H+ <=> L-4-Hydroxyglutamate semialdehyde + NAD+ + H2O (R05051, EC 1.2.1.88). Catalysed by RHH-type transcriptional regulator, proline utilization regulon repressor / proline dehydrogenase / delta 1-pyrroline-5-carboxylate dehydrogenase: PP1Y_AT9524.
* L-erythro-4-Hydroxyglutamate => (4R)-4-Hydroxy-2-oxoglutarate. L-erythro-4-Hydroxyglutamate + 2-Oxoglutarate <=> (4R)-4-Hydroxy-2-oxoglutarate + L-Glutamate (R05052, EC 2.6.1.1). Catalysed by aspartate aminotransferase: PP1Y_AT35386.
* L-1-Pyrroline-3-hydroxy-5-carboxylate => L-erythro-4-Hydroxyglutamate. L-1-Pyrroline-3-hydroxy-5-carboxylate + NAD+ + 2 H2O <=> L-erythro-4-Hydroxyglutamate + NADH + H+ (R04444, EC 1.2.1.88). Catalysed by RHH-type transcriptional regulator, proline utilization regulon repressor / proline dehydrogenase / delta 1-pyrroline-5-carboxylate dehydrogenase: PP1Y_AT9524.
* L-1-Pyrroline-3-hydroxy-5-carboxylate => L-erythro-4-Hydroxyglutamate. L-1-Pyrroline-3-hydroxy-5-carboxylate + NADP+ + 2 H2O <=> L-erythro-4-Hydroxyglutamate + NADPH + H+ (R04445, EC 1.2.1.88). Catalysed by RHH-type transcriptional regulator, proline utilization regulon repressor / proline dehydrogenase / delta 1-pyrroline-5-carboxylate dehydrogenase: PP1Y_AT9524.
* Peptide => L-Proline. Peptide + H2O <=> L-Proline + Peptide (R00135, EC 3.4.11.5). Catalysed by proline iminopeptidase: PP1Y_AT13264.

Name of this pathway: Arginine and proline metabolism - Novosphingobium sp. PP1Y
KEGG pathway npp00330
Class: Metabolism > Amino acid metabolism

[Modules complete in this genome]
* Proline biosynthesis, glutamate => proline (M00015)
* Proline degradation, proline => glutamate (M00970)
